Amino sugar and nucleotide sugar metabolism - Shewanella avicenniae
KEGG pathway savi00520
Organism: Shewanella avicenniae (Prokaryotes > Bacteria > other Gammaproteobacteria > Shewanella)
Genes are placed on KEGG's reference pathway by orthology. The organism may not use every step.
Class: Metabolism > Carbohydrate metabolism

UDP-MurNAc biosynthesis, Fru-6P => UDP-MurNAc (module M00995, complete in this genome)
Step 1: D-Fructose 6-phosphate => D-Glucosamine 6-phosphate. L-Glutamine + D-Fructose 6-phosphate <=> L-Glutamate + D-Glucosamine 6-phosphate (R00768, EC 2.6.1.16). Catalysed by glutamine---fructose-6-phosphate transaminase (isomerizing): JYB87_13050, glmS (JYB87_18425).
Step 2: D-Glucosamine 6-phosphate <=> alpha-D-Glucosamine 1-phosphate. alpha-D-Glucosamine 1-phosphate <=> D-Glucosamine 6-phosphate (R02060, EC 5.4.2.10). Catalysed by phosphoglucosamine mutase: glmM (JYB87_04485).
Step 3: alpha-D-Glucosamine 1-phosphate => N-Acetyl-alpha-D-glucosamine 1-phosphate. Acetyl-CoA + alpha-D-Glucosamine 1-phosphate <=> CoA + N-Acetyl-alpha-D-glucosamine 1-phosphate (R05332, EC 2.3.1.157). Catalysed by bifunctional UDP-N-acetylglucosamine pyrophosphorylase / glucosamine-1-phosphate N-acetyltransferase: glmU (JYB87_18435).
Step 4: N-Acetyl-alpha-D-glucosamine 1-phosphate => UDP-N-acetyl-alpha-D-glucosamine. UTP + N-Acetyl-alpha-D-glucosamine 1-phosphate <=> Diphosphate + UDP-N-acetyl-alpha-D-glucosamine (R00416, EC 2.7.7.23). Catalysed by bifunctional UDP-N-acetylglucosamine pyrophosphorylase / glucosamine-1-phosphate N-acetyltransferase: glmU.
Step 5: UDP-N-acetyl-alpha-D-glucosamine => UDP-N-acetyl-3-(1-carboxyvinyl)-D-glucosamine. Phosphoenolpyruvate + UDP-N-acetyl-alpha-D-glucosamine <=> UDP-N-acetyl-3-(1-carboxyvinyl)-D-glucosamine + Orthophosphate (R00660, EC 2.5.1.7). Catalysed by UDP-N-acetylglucosamine 1-carboxyvinyltransferase: murA (JYB87_02375).
Step 6: UDP-N-acetyl-3-(1-carboxyvinyl)-D-glucosamine => UDP-N-acetylmuramate. UDP-N-acetylmuramate + NAD+ <=> UDP-N-acetyl-3-(1-carboxyvinyl)-D-glucosamine + NADH + H+ (R03191, EC 1.3.1.98). Catalysed by UDP-N-acetylmuramate dehydrogenase: murB (JYB87_17530). Alternatively: UDP-N-acetylmuramate + NADP+ <=> UDP-N-acetyl-3-(1-carboxyvinyl)-D-glucosamine + NADPH + H+ (R03192, EC 1.3.1.98). Catalysed by UDP-N-acetylmuramate dehydrogenase: murB.

UDP-MurNAc biosynthesis, anhMurNAc => UDP-MurNAc (module M00996, complete in this genome)
Step 1: 1,6-Anhydro-N-acetyl-beta-muramate => N-Acetylmuramic acid 6-phosphate. ATP + 1,6-Anhydro-N-acetyl-beta-muramate + H2O <=> ADP + N-Acetylmuramic acid 6-phosphate (R12755, EC 2.7.1.170). Catalysed by anhydro-N-acetylmuramic acid kinase: JYB87_05445.
Step 2: N-Acetylmuramic acid 6-phosphate => N-Acetylmuramate. N-Acetylmuramic acid 6-phosphate + H2O <=> N-Acetylmuramate + Orthophosphate (R11785, EC 3.1.3.105). Catalysed by N-acetyl-D-muramate 6-phosphate phosphatase: JYB87_08470.
Step 3: N-Acetylmuramate => N-Acetylmuramic acid alpha-1-phosphate. N-Acetylmuramate + ATP <=> N-Acetylmuramic acid alpha-1-phosphate + ADP (R11024, EC 2.7.1.221). Catalysed by N-acetylmuramate 1-kinase: JYB87_15005.
Step 4: N-Acetylmuramic acid alpha-1-phosphate => UDP-N-acetylmuramate. N-Acetylmuramic acid alpha-1-phosphate + UTP <=> UDP-N-acetylmuramate + Diphosphate (R11025, EC 2.7.7.99). Catalysed by N-acetyl-alpha-D-muramate 1-phosphate uridylyltransferase: JYB87_15010.

UDP-Gal biosynthesis, Gal => UDP-Gal (module M00554, complete in this genome)
Step 1: alpha-D-Galactose => alpha-D-Galactose 1-phosphate. ATP + alpha-D-Galactose <=> ADP + alpha-D-Galactose 1-phosphate (R01092, EC 2.7.1.6). Catalysed by galactokinase: galK (JYB87_12900), galK (JYB87_14600).
Step 2: alpha-D-Galactose 1-phosphate <=> UDP-alpha-D-galactose. UDP-glucose + alpha-D-Galactose 1-phosphate <=> D-Glucose 1-phosphate + UDP-alpha-D-galactose (R00955, EC 2.7.7.12). Catalysed by UDPglucose--hexose-1-phosphate uridylyltransferase: JYB87_07260, JYB87_12905.

UDP-GlcA/GalA biosynthesis, UDP-Glc => UDP-GlcA => UDP-GalA (module M00999, complete in this genome)
Step 1: UDP-glucose => UDP-glucuronate. UDP-glucose + H2O + 2 NAD+ <=> UDP-glucuronate + 2 NADH + 2 H+ (R00286, EC 1.1.1.22). Catalysed by UDPglucose 6-dehydrogenase: JYB87_12865.
Step 2: UDP-glucuronate <=> UDP-D-galacturonate (R01385, EC 5.1.3.6). Catalysed by UDP-glucuronate 4-epimerase: JYB87_12860.

UDP-Glc biosynthesis, Glc => UDP-Glc (module M00549, partly present)
Step 1: alpha-D-Glucose => alpha-D-Glucose 6-phosphate. Reaction R01786 or R02189. No gene is listed for this step.
Step 2: alpha-D-Glucose 6-phosphate <=> D-Glucose 1-phosphate. D-Glucose 1-phosphate <=> alpha-D-Glucose 6-phosphate (R00959, EC 5.4.2.2). Catalysed by phosphoglucomutase: JYB87_08595.
Step 3: D-Glucose 1-phosphate <=> UDP-glucose. UTP + D-Glucose 1-phosphate <=> Diphosphate + UDP-glucose (R00289, EC 2.7.7.9). Catalysed by UTP--glucose-1-phosphate uridylyltransferase: galU (JYB87_12530).

GDP-Man biosynthesis, Man => GDP-Man (module M01015, partly present)
Step 1: D-Mannose => D-Mannose 6-phosphate. Reaction R01326. No gene is listed for this step.
Step 2: D-Mannose 6-phosphate <=> D-Mannose 1-phosphate (R01818, EC 5.4.2.8). Catalysed by phosphomannomutase: JYB87_06525, JYB87_13090.
Step 3: D-Mannose 1-phosphate <=> GDP-mannose. GTP + D-Mannose 1-phosphate <=> Diphosphate + GDP-mannose (R00885, EC 2.7.7.13). Catalysed by mannose-1-phosphate guanylyltransferase: JYB87_13095.

Further reactions
- UDP-glucose <=> UDP-alpha-D-galactose (R00291, EC 5.1.3.2). Catalysed by UDP-glucose 4-epimerase: galE (JYB87_12535).
- N-Acetyl-D-glucosamine 6-phosphate => D-Glucosamine 6-phosphate. N-Acetyl-D-glucosamine 6-phosphate + H2O <=> D-Glucosamine 6-phosphate + Acetate (R02059, EC 3.5.1.25). Catalysed by N-acetylglucosamine-6-phosphate deacetylase: nagA (JYB87_13055).
- N-Acetyl-D-glucosamine => N-Acetyl-D-glucosamine 6-phosphate. Protein N(pi)-phospho-L-histidine + N-Acetyl-D-glucosamine <=> Protein histidine + N-Acetyl-D-glucosamine 6-phosphate (R05199, EC 2.7.1.193). Catalysed by sugar PTS system EIIA component: crr (JYB87_09615).
- N-Acetyl-D-glucosamine => N-Acetyl-alpha-D-glucosamine 1-phosphate. N-Acetyl-D-glucosamine + ATP <=> N-Acetyl-alpha-D-glucosamine 1-phosphate + ADP (R08968, EC 2.7.1.162, 2.7.1.-). Catalysed by N-acetylmuramate 1-kinase: JYB87_15005.
- D-Glucosamine => D-Glucosamine 6-phosphate. ATP + D-Glucosamine <=> ADP + D-Glucosamine 6-phosphate (R01961, EC 2.7.1.8). Catalysed by glucosamine kinase: JYB87_13045.
- Chitobiose => N-Acetyl-D-glucosamine. Chitobiose + H2O <=> 2 N-Acetyl-D-glucosamine (R00022, EC 3.2.1.52). Catalysed by beta-N-acetylhexosaminidase: nagZ (JYB87_11600).
- N-Acetylmuramate => N-Acetylmuramic acid 6-phosphate. N-Acetylmuramate + Protein N(pi)-phospho-L-histidine <=> N-Acetylmuramic acid 6-phosphate + Protein histidine (R08559, EC 2.7.1.192). Catalysed by sugar PTS system EIIA component: crr.
- alpha-D-Glucose 6-phosphate <=> beta-D-Fructose 6-phosphate (R02740, EC 5.3.1.9). Catalysed by glucose-6-phosphate isomerase: pgi (JYB87_13625).
- alpha-D-Glucose 6-phosphate <=> D-Fructose 6-phosphate (R13199, EC 5.3.1.9). Catalysed by glucose-6-phosphate isomerase: pgi.
- D-Glucose 1-phosphate <=> ADP-glucose. ATP + D-Glucose 1-phosphate <=> Diphosphate + ADP-glucose (R00948, EC 2.7.7.27). Catalysed by glucose-1-phosphate adenylyltransferase: glgC (JYB87_14135).
- D-Glucose 1-phosphate <=> CDP-glucose. CTP + D-Glucose 1-phosphate <=> Diphosphate + CDP-glucose (R00956, EC 2.7.7.33). Catalysed by glucose-1-phosphate cytidylyltransferase: rfbF (JYB87_13155).
- Arabinan => L-Arabinose. Arabinan + H2O <=> Arabinan + L-Arabinose (R01762, EC 3.2.1.55). Catalysed by alpha-L-arabinofuranosidase: JYB87_15550.
- D-Fructose => D-Fructose 6-phosphate. ATP + D-Fructose <=> ADP + D-Fructose 6-phosphate (R00760, EC 2.7.1.4). Catalysed by fructokinase: mak (JYB87_12570), JYB87_15185.
- D-Glucose => alpha-D-Glucose 6-phosphate. Protein N(pi)-phospho-L-histidine + D-Glucose <=> Protein histidine + alpha-D-Glucose 6-phosphate (R02738, EC 2.7.1.199). Catalysed by sugar PTS system EIIA component: crr; glucose PTS system EIICB or EIICBA component: JYB87_12260.

Other genes on the map
- rfbG (JYB87_13150): CDP-glucose 4,6-dehydratase [K01709; EC 4.2.1.45]
- rfbH (JYB87_13145): lipopolysaccharide biosynthesis protein RfbH [K12452; EC 1.17.1.1]
- JYB87_13160: 2Fe-2S iron-sulfur cluster binding domain-containing protein [K00523; EC 1.17.1.1]
- JYB87_13140: NAD-dependent epimerase/dehydratase family protein [K12455; EC 1.1.1.341]

Compounds on the reference map, across all species
UDP-glucose; D-Glucose; UDP-N-acetyl-alpha-D-glucosamine; UDP-alpha-D-galactose; D-Fructose 6-phosphate; D-Fructose; GDP-mannose; D-Glucose 1-phosphate; CMP-N-acetylneuraminate; N-Acetyl-D-glucosamine; D-Mannose; UDP-glucuronate; D-Xylose; UDP-D-xylose; D-Glucuronate; UDP-N-acetyl-D-galactosamine; D-Arabinose; L-Arabinose; alpha-D-Glucose; N-Acetylneuraminate; D-Mannose 6-phosphate; GDP-L-fucose; D-Glucosamine; D-Galacturonate; D-Glucosamine 6-phosphate; N-Acetyl-D-glucosamine 6-phosphate; GDP-glucose; alpha-D-Galactose 1-phosphate; Chitin; ADP-glucose; CDP-glucose; UDP-D-galacturonate; D-Mannose 1-phosphate; N-Acetyl-D-mannosamine; alpha-D-Glucose 6-phosphate; Pectin; Chitosan; UDP-L-arabinose; GDP-D-mannuronate; alpha-D-Galactose; Ferricytochrome b5; Ferrocytochrome b5; L-Fucose; UDP-N-acetylmuramate; N-Acetyl-D-galactosamine; UDP-N-acetyl-D-mannosamine; CDP-4-dehydro-6-deoxy-D-glucose; GDP-4-dehydro-6-deoxy-D-mannose; UDP-apiose; Chitobiose; CDP-abequose; UDP-L-rhamnose; GDP-L-galactose; 1,4-beta-D-Xylan; Arabinan; N-Acetylmuramate; GDP-6-deoxy-D-talose; L-Fucose 1-phosphate; GDP-6-deoxy-D-mannose; N-Glycoloyl-neuraminate; CDP-3,6-dideoxy-D-glucose; CDP-3,6-dideoxy-D-mannose; CMP-N-glycoloylneuraminate; UDP-alpha-D-galactofuranose; beta-L-Arabinose 1-phosphate; 1-Phospho-alpha-D-galacturonate; UDP-4-dehydro-6-deoxy-D-glucose; N-Acetyl-D-mannosamine 6-phosphate; CDP-4-dehydro-3,6-dideoxy-D-glucose; N-Acetyl-alpha-D-glucosamine 1-phosphate; UDP-N-acetyl-2-amino-2-deoxy-D-glucuronate; UDP-2-acetamido-4-dehydro-2,6-dideoxyglucose; UDP-2-acetamido-4-amino-2,4,6-trideoxy-alpha-D-glucose; UDP-N-acetyl-3-(1-carboxyvinyl)-D-glucosamine; D-Glucuronate 1-phosphate; D-Glucosaminide; alpha-D-Glucosamine 1-phosphate; UDP-N-acetyl-D-mannosaminouronate; N-Acetylneuraminate 9-phosphate; D-Galactosamine 6-phosphate; UDP-6-sulfoquinovose; UDP-N-acetyl-D-galactosaminuronic acid; GDP-L-gulose; UDP-L-Ara4N; UDP-L-Ara4FN; UDP-L-Ara4O; Undecaprenyl phosphate alpha-L-Ara4FN; Undecaprenyl phosphate alpha-L-Ara4N; alpha-D-Arabinopyranose 1-phosphate; N-Acetylmuramic acid 6-phosphate; GDP-D-arabinopyranose; CDP-4-dehydro-3,6-dideoxy-D-glucose epimer; CDP-ascarylose; UDP-4-keto-rhamnose; N-Acetyl-alpha-D-galactosamine 1-phosphate; UDP-L-arabinofuranose; UDP-2,3-diacetamido-2,3-dideoxy-alpha-D-glucuronate; UDP-2,3-diacetamido-2,3-dideoxy-alpha-D-mannuronate; 1,6-Anhydro-N-acetyl-beta-muramate; UDP-2-acetamido-2,6-dideoxy-beta-L-arabino-hexos-4-ulose; UDP-4-amino-4,6-dideoxy-N-acetyl-beta-L-altrosamine; UDP-2,4-bis(acetamido)-2,4,6-trideoxy-beta-L-altropyranose; 2,4-Bis(acetamido)-2,4,6-trideoxy-beta-L-altropyranose; Pseudaminic acid; CMP-pseudaminic acid; UDP-N,N'-diacetylbacillosamine; UDP-2-acetamido-3-amino-2,3-dideoxy-alpha-D-glucuronate; UDP-2-acetamido-2-deoxy-alpha-D-ribo-hex-3-uluronate; N,N'-Diacetyllegionaminate; CMP-N,N'-diacetyllegionaminate; 2,4-Diacetamido-2,4,6-trideoxy-D-mannopyranose; GDP-4-amino-4,6-dideoxy-alpha-D-mannose; GDP-4-acetamido-4,6-dideoxy-alpha-D-mannose; 3-Deoxy-D-glycero-D-galacto-non-2-ulopyranosonate; N-Acetylmuramic acid alpha-1-phosphate; 3-Deoxy-D-glycero-D-galacto-non-2-ulopyranosonate 9-phosphate; CMP-3-deoxy-D-glycero-D-galacto-non-2-ulopyranosonate; alpha-D-Galactosamine 1-phosphate

Modules complete in this genome
- UDP-Gal biosynthesis, Gal => UDP-Gal (M00554)
- UDP-GlcNAc biosynthesis, prokaryotes, Fru-6P => UDP-GlcNAc (M00909)
- UDP-MurNAc biosynthesis, Fru-6P => UDP-MurNAc (M00995)
- UDP-GlcA/GalA biosynthesis, UDP-Glc => UDP-GlcA => UDP-GalA (M00999)
- UDP-MurNAc biosynthesis, anhMurNAc => UDP-MurNAc (M00996)

Related pathways
- Glycolysis / Gluconeogenesis; Pentose and glucuronate interconversions; Fructose and mannose metabolism; Galactose metabolism; Ascorbate and aldarate metabolism; Starch and sucrose metabolism; Polyketide sugar unit biosynthesis; Acarbose and validamycin biosynthesis; Lipopolysaccharide biosynthesis; Peptidoglycan biosynthesis
